# Cell cycle organisation > organelle division > plastid division > FtsZ ring placement > assembly factor (MinE)

Organism: Oryza brachyantha
Source: MapMan bin assignment (PLAZA 5.0)

Genes assigned to this bin (1):
- LOC102707543 (cell division topological specificity factor homolog, chloroplastic)

Identifier: 13.6.1.2.3
Parent bin: Cell cycle organisation > organelle division > plastid division > FtsZ ring placement
